One subsystem of KBase model GCF_001310255.1, a genome-scale metabolic model of Brevundimonas sp. DS20: 7 reactions and 7 genes.
The model file names no subsystems; reactions are grouped by the subsystem or pathway that their identifiers have in BiGG, VMH, KEGG or MetaCyc, so a group may be only a fragment of its pathway.

- UDP-glucose + Sulfite <=> H2O + UDP-6-sulfoquinovose in the cytosol. UDP-6-sulfo-6-deoxyglucose sulfohydrolase (EC 3.13.1.1), encoded by JL11_RS14100.
- NADP + UDP-MurNAc <=> NADPH + H+ + UDP-N-acetylglucosamine enolpyruvate in the cytosol. UDP-N-acetylmuramate:NADP+ oxidoreductase (EC 1.1.1.158, 1.3.1.98), encoded by JL11_RS15965.
- UDP-N-acetylglucosamine + Phosphoenolpyruvate <=> Phosphate + UDP-N-acetylglucosamine enolpyruvate in the cytosol. Phosphoenolpyruvate:UDP-N-acetyl-D-glucosamine 1-carboxyvinyl-transferase (EC 2.5.1.7), encoded by JL11_RS13225.
- Acetyl-CoA + D-Glucosamine1-phosphate => CoA + H+ + N-Acetyl-D-glucosamine1-phosphate in the cytosol. Acetyl-CoA:D-glucosamine-1-phosphate N-acetyltransferase (EC 2.3.1.157), encoded by JL11_RS11545.
- UTP + N-Acetyl-D-glucosamine1-phosphate <=> PPi + UDP-N-acetylglucosamine in the cytosol. UTP:N-acetyl-alpha-D-glucosamine-1-phosphate uridylyltransferase (EC 2.7.7.23), encoded by JL11_RS11545.
- UDP-N-acetylglucosamine <=> UDP-N-acetyl-D-galactosamine in the cytosol. UDP-N-acetyl-D-glucosamine 4-epimerase (EC 5.1.3.2, 5.1.3.7), encoded by JL11_RS07050.
- D-Glucosamine1-phosphate <=> D-Glucosamine phosphate in the cytosol. D-Glucosamine 1-phosphate 1,6-phosphomutase (EC 5.4.2.10), encoded by JL11_RS04360 and JL11_RS04340.

Subsystem: Amino sugar and nucleotide sugar metabolism